One subsystem of AGORA2 Parabacteroides chinchillae DSM 29073, a genome-scale metabolic model of Parabacteroides chinchillae DSM 29073, version 2.01: 19 reactions and 14 genes.
Reactions are grouped by the subsystem they have in other AGORA2 strains.

1. glucosamine-1-phosphate N-acetyltransferase, EC 2.3.1.157
   Acetyl-CoA + D-Glucosamine 1-phosphate => N-Acetyl-D-glucosamine 1-phosphate + CoA + H+  (cytoplasm)
   MetaNetX MNXR2417

2. glutamine synthetase (uaaAgld), EC 6.3.1.2
   ATP + Ammonium + Undecaprenyl-diphospho-N-acetylmuramoyl-(N-acetylglucosamine)-L-alanyl-D-glutamyl-L-lysyl-D-alanyl-D-alanine => ADP + H+ + phosphate + Undecaprenyl-diphospho-N-acetylmuramoyl-(N-acetylglucosamine)-L-alanyl-D-glutaminyl-L-lysyl-D-alanyl-D-alanine  (cytoplasm)
   Genes: C4S38_RS14305
   MetaNetX MNXR83019

3. phosphoglucosamine mutase, EC 5.4.2.10
   D-Glucosamine 1-phosphate <=> D-Glucosamine 6-phosphate  (cytoplasm)
   Genes: C4S38_RS00265
   MetaNetX MNXR4183

4. DTDP-4-Dehydrorhamnose 3, 5-Epimerase, EC 5.1.3.13
   dTDP-4-dehydro-6-deoxy-alpha-D-glucose(2-) => dTDP-4-dehydro-6-deoxy-L-mannose(2-)  (cytoplasm)
   Genes: C4S38_RS09210
   MetaNetX MNXR74752

5. teichuronic acid n=45 unlinked GalNAc-GlcA repeated
   45 UDP-N-acetyl-D-galactosamine(2-) + 45 UDP-D-glucuronate <=> 45 H+ + teichuronic acid (GlcA + GalNac, 45 repeating unit) + 45 UDP + 45 UMP  (cytoplasm)
   Genes: unknown genes and C4S38_RS13925 and unknown genes
   MetaNetX MNXR67395

6. UDP-N-acetylenolpyruvoylglucosamine reductase, EC 1.1.1.158
   H+ + NADPH + UDP-N-acetyl-3-O-(1-carboxyvinyl)-D-glucosamine => NADP+ + UDP-N-acetylmuramate  (cytoplasm)
   Genes: C4S38_RS14755
   MetaNetX MNXR55988

7. UDP-N-acetylmuramoyl-L-alanine synthetase, EC 6.3.2.8
   L-alanine + ATP + UDP-N-acetylmuramate => ADP + H+ + phosphate + UDP-N-acetylmuramoyl-L-alanine  (cytoplasm)
   Genes: C4S38_RS08935
   MetaNetX MNXR55986

8. UDP-N-acetylmuramoyl-L-alanyl-D-glutamate synthetase, EC 6.3.2.9
   ATP + D-Glutamate + UDP-N-acetylmuramoyl-L-alanine => ADP + H+ + phosphate + UDP-N-acetylmuramoyl-L-alanyl-D-glutamate  (cytoplasm)
   Genes: C4S38_RS08950
   MetaNetX MNXR5205

9. UDP-N-acetylmuramoyl-L-alanyl-D-glutamyl-meso-2,6-diaminopimelate synthetase, EC 6.3.2.13
   meso-2,6-Diaminoheptanedioate + ATP + UDP-N-acetylmuramoyl-L-alanyl-D-glutamate => ADP + H+ + phosphate + UDP-N-acetylmuramoyl-L-alanyl-D-gamma-glutamyl-meso-2,6-diaminopimelate  (cytoplasm)
   Genes: C4S38_RS08960
   MetaNetX MNXR5186

10. UDP-N-acetylmuramoyl-L-alanyl-D-glutamyl-meso-2,6-diaminopimeloyl-D-alanyl-D-alanine synthetase, EC 6.3.2.15
   D-Alanyl-D-alanine + ATP + UDP-N-acetylmuramoyl-L-alanyl-D-gamma-glutamyl-meso-2,6-diaminopimelate => ADP + H+ + phosphate + UDP-N-acetylmuramoyl-L-alanyl-D-glutamyl-meso-2,6-diaminopimeloyl-D-alanyl-D-alanine  (cytoplasm)
   MetaNetX MNXR5251

11. phospho-N-acetylmuramoyl-pentapeptide-transferase (meso-2,6-diaminopimelate), EC 2.7.8.13
   Undecaprenyl phosphate + UDP-N-acetylmuramoyl-L-alanyl-D-glutamyl-meso-2,6-diaminopimeloyl-D-alanyl-D-alanine => Undecaprenyl-diphospho-N-acetylmuramoyl-L-alanyl-D-glutamyl-meso-2,6-diaminopimeloyl-D-alanyl-D-alanine + UMP  (cytoplasm)
   Genes: C4S38_RS08955
   MetaNetX MNXR4101

12. UDP-N-acetylglucosamine-N-acetylmuramyl-(pentapeptide)pyrophosphoryl-undecaprenol N-acetylglucosamine transferase, EC 2.4.1.227
   UDP-N-acetyl-alpha-D-glucosamine(2-) + Undecaprenyl-diphospho-N-acetylmuramoyl-L-alanyl-D-glutamyl-meso-2,6-diaminopimeloyl-D-alanyl-D-alanine => H+ + Undecaprenyl-diphospho-N-acetylmuramoyl-(N-acetylglucosamine)-L-ala-D-glu-meso-2,6-diaminopimeloyl-D-ala-D-ala + UDP  (cytoplasm)
   Genes: C4S38_RS08940
   MetaNetX MNXR55985

13. glutamine synthetase (uaagmda), EC 6.3.1.2
   ATP + Ammonium + Undecaprenyl-diphospho-N-acetylmuramoyl-(N-acetylglucosamine)-L-ala-D-glu-meso-2,6-diaminopimeloyl-D-ala-D-ala => ADP + H+ + phosphate + Undecaprenyl-diphospho-N-acetylmuramoyl-(N-acetylglucosamine)-L-alanyl-D-glutaminyl-meso-2,6-diaminopimeloyl-D-alanyl-D-alanine  (cytoplasm)
   Genes: C4S38_RS14305
   MetaNetX MNXR83021

14. Peptidoglycan subunit synthesis
   Peptidoglycan polymer (n-1 subunits) + H+ + Undecaprenyl-diphospho-N-acetylmuramoyl-(N-acetylglucosamine)-L-ala-D-glu-meso-2,6-diaminopimeloyl-D-ala-D-ala => Peptidoglycan polymer (n subunits) + CO2 + Undecaprenyl diphosphate  (cytoplasm)
   Genes: C4S38_RS00325
   MetaNetX MNXR67415

15. undecaprenyl-diphosphatase, EC 3.6.1.27
   H2O + Undecaprenyl diphosphate => H+ + phosphate + Undecaprenyl phosphate  (cytoplasm)
   Genes: C4S38_RS11835
   MetaNetX MNXR55989

16. phospho-N-acetylmuramoyl-pentapeptide-transferase (gamma-glutamate), EC 2.7.8.13
   UDP-N-acetylmuramoyl-L-alanyl-gamma-D-glutamyl-L-lysyl-D-alanyl-D-alanine + Undecaprenyl phosphate => Undecaprenyl-diphospho-N-acetylmuramoyl-L-alanyl-gamma-D-glutamyl-L-lysyl-D-alanyl-D-alanine + UMP  (cytoplasm)
   Genes: C4S38_RS08955
   MetaNetX MNXR55822

17. UDP-N-acetylglucosamine-N-acetylmuramyl-(pentapeptide)pyrophosphoryl-undecaprenol N-acetylglucosamine transferase, EC 2.4.1.227
   Undecaprenyl-diphospho-N-acetylmuramoyl-L-alanyl-gamma-D-glutamyl-L-lysyl-D-alanyl-D-alanine + UDP-N-acetyl-alpha-D-glucosamine(2-) => H+ + Undecaprenyl-diphospho-N-acetylmuramoyl-(N-acetylglucosamine)-L-alanyl-gamma-D-glutamyl-L-lysyl-D-alanyl-D-alanine + UDP  (cytoplasm)
   Genes: C4S38_RS08940
   MetaNetX MNXR55984

18. glutamine synthetase (uaaGgla), EC 6.3.1.2
   ATP + Ammonium + Undecaprenyl-diphospho-N-acetylmuramoyl-(N-acetylglucosamine)-L-alanyl-gamma-D-glutamyl-L-lysyl-D-alanyl-D-alanine => ADP + H+ + phosphate + Undecaprenyl-diphospho-N-acetylmuramoyl-(N-acetylglucosamine)-L-alanyl-D-isoglutaminyl-L-lysyl-D-alanyl-D-alanine  (cytoplasm)
   Genes: C4S38_RS14305
   MetaNetX MNXR83020

19. Undecaprenyl diphosphate synthase, EC 2.5.1.31
   Farnesyl diphosphate + 8 Isopentenyl diphosphate => 8 Diphosphate + Undecaprenyl diphosphate  (cytoplasm)
   Genes: C4S38_RS05435 or C4S38_RS03270
   MetaNetX MNXR55990

Subsystem: Cell wall biosynthesis